Organism: Ceratophyllum demersum
Source: MapMan bin assignment (PLAZA 5.0)

Genes assigned to this bin (1):
- CDE02G4632

MapMan bin: Protein modification > glycosylation > N-linked glycosylation > dolichol-phosphate-linked oligosaccharide precursor assembly > alpha-1,3-mannosyltransferase (ALG3)
Identifier: 18.1.1.4.7
Parent bin: Protein modification > glycosylation > N-linked glycosylation > dolichol-phosphate-linked oligosaccharide precursor assembly
